Protein lipoylation via exogenous pathway in Psychrobacillus soli

Class: Protein modification. Proteins placed by automatic annotation (unreviewed entries).

Sub-pathway: protein N(6)-(lipoyl)lysine from lipoate
Step 1 of 2: lipoate--protein ligase (EC 6.3.1.20). Genes: FG383_18980 (A0A544SMB2)
  L-lysyl-[lipoyl-carrier protein] + (R)-lipoate + ATP = N(6)-[(R)-lipoyl]-L-lysyl-[lipoyl-carrier protein] + AMP + diphosphate + H(+) [RHEA:49288]
